# Mismatch repair - Leuconostoc citreum
KEGG pathway lci03430
Organism: Leuconostoc citreum (Prokaryotes > Bacteria > Bacilli > Leuconostoc)
Genes are placed on KEGG's reference pathway by orthology. The organism may not use every step.
Class: Genetic Information Processing > Replication and repair

DNA mismatch repair (MMR) is a highly conserved biological pathway that plays a key role in maintaining genomic stability. MMR corrects DNA mismatches generated during DNA replication, thereby preventing mutations from becoming permanent in dividing cells. MMR also suppresses homologous recombination and was recently shown to play a role in DNA damage signaling. Defects in MMR are associated with genome-wide instability, predisposition to certain types of cancer including HNPCC, resistance to certain chemotherapeutic agents, and abnormalities in meiosis and sterility in mammalian systems. The Escherichia coli MMR pathway has been extensively studied and is well characterized. In E. coli, the mismatch-activated MutS-MutL-ATP complex licenses MutH to incise the nearest unmethylated GATC sequence. UvrD and an exonuclease generate a gap. This gap is filled by pol III and DNA ligase. The GATC sites are then methylated by Dam. Several human MMR proteins have been identified based on their homology to E. coli MMR proteins. These include human homologs of MutS and MutL. Although E. coli MutS and MutL proteins are homodimers, human MutS and MutL homologs are heterodimers. The role of hemimethylated dGATC sites as a signal for strand discrimination is not conserved from E. coli to human. Human MMR is presumed to be nick-directed in vivo, and is thought to discriminate daughter and template strands using a strand-specific nick.

## Genes
* mutS2 (LCK_01303): DNA mismatch repair protein MutS [K03555]
* mutS1 (LCK_00333): Mismatch repair ATPase (MutS family) [K07456]
* hexB (LCK_01302): DNA mismatch repair enzyme (predicted ATPase) [K03572]
* pcrA (LCK_00476): ATP-dependent DNA helicase PcrA [K03657; EC 5.6.2.4]
* LCK_01617: Superfamily I DNA and RNA helicase [K03657; EC 5.6.2.4]
* xseA (LCK_00479): Exodeoxyribonuclease VII, large subunit [K03601; EC 3.1.11.6]
* xseB (LCK_00480): Exodeoxyribonuclease VII, small subunit [K03602; EC 3.1.11.6]
* recJ (LCK_01178): Single-stranded-DNA-specific exonuclease RecJ [K07462; EC 3.1.-.-]
* ssb (LCK_00170): Single-stranded DNA binding protein [K03111]
* dnaE (LCK_00707): DNA polymerase III, alpha subunit [K02337; EC 2.7.7.7]
* polC (LCK_00633): DNA polymerase III, alpha subunit, Gram-positive type [K03763; EC 2.7.7.7]
* dnaN (LCK_00002): DNA polymerase III, beta subunit [K02338; EC 2.7.7.7]
* dnaX (LCK_01517): DNA polymerase III, gamma/tau subunit [K02343; EC 2.7.7.7]
* holA (LCK_01345): DNA polymerase III, delta subunit [K02340; EC 2.7.7.7]
* LCK_01512: ATPase involved in DNA replication [K02341; EC 2.7.7.7]
* dnaQ (LCK_00498): DNA polymerase III, epsilon subunit [K02342; EC 2.7.7.7]
* ligA (LCK_00477): DNA ligase, NAD-dependent [K01972; EC 6.5.1.2]
